MapMan bin: Multi-process regulation > Rop-GTPase regulatory system > ROP-activating protein (RopGAP)
Species: Oryza brachyantha
Database: MapMan bin assignment (PLAZA 5.0)
Identifier: 27.4.2
Parent bin: Multi-process regulation > Rop-GTPase regulatory system

Genes assigned to this bin (10):
- LOC102703855 (rho GTPase-activating protein 7-like)
- LOC102699652 (rho GTPase-activating protein 4-like)
- OB07G30310
- LOC102708792 (rho GTPase-activating protein 3-like)
- OB03G18250
- OB11G12770
- OB03G21270
- LOC102712039 (rho GTPase-activating protein 2)
- LOC102713327 (rho GTPase-activating protein 5-like)
- LOC102707445 (rho GTPase-activating protein 4-like)
